Organism: Prunus avium
Source: SweetcherryCyc enzyme list, placed on PMN pathways by enzyme name (computationally predicted pathway/genome database)

Steps:
1. 2'-deoxymugineate + 2-oxoglutarate + dioxygen => H+ + mugineate + succinate + CO2 (EC 1.14.11.24)
   enzyme: mugineic acid synthase, encoded by PAV_SC0000583.1_G620.1.BR
2. mugineate + 2-oxoglutarate + dioxygen => 3-epihydroxymugineate + succinate + CO2 (EC 1.14.11.25)
   no enzyme is linked to this step in the database
3. 2'-deoxymugineate + 2-oxoglutarate + dioxygen => 3-epihydroxy-2'-deoxymugineate + succinate + CO2 + H+ (EC 1.14.11.25)
   no enzyme is linked to this step in the database

Genes (1): PAV_SC0000583.1_G620.1.BR

Pathway name: hydroxylated mugineic acid phytosiderophore biosynthesis

Identifier: PWY-5925
Synonyms: MA biosynthesis
Pathway class: Siderophore and Metallophore Biosynthesis
Linked pathways: 2'-deoxymugineate -> 2'-deoxymugineic acid phytosiderophore biosynthesis
Expected taxonomic range: Poales
Expected taxonomic range: Poales
References: PMID 11117263, 8061321, 11346963, 9952442

Summary (from the reference record of this pathway):
Graminaceous plants use the chelating method for iron absorption also referred to as Fe(III)-phytosiderophore transport or strategy II Fe-uptake. Fe-chelating compounds are secreted into the rhizopshere, these compounds have six coordination sites (3 -COOH, 2 -NH and 1 -OH) that bind to Fe. These compounds are called mugineate family siderophores and seven compounds have been identified. Extensive biochemical and physiological studies have resulted in the entire pathway being worked out along with the corresponding genes being cloned [PMID 8061321]. Variations in the amounts of phytosiderophore secreted leading to increased tolerance in some species allows the possibility of engineering the critical enzymes into non-resistant species[PMID 11346963]. Hordeum vulgare secretes very high amounts of mugineate's including the hydroxylated ones 3-epihydroxy-2'-deoxymugineate and 3-epihydroxymugineate and is also the most resistant to Fe-deficieny [PMID 9952442].
